Organism: Tarenaya hassleriana
Source: MapMan bin assignment (PLAZA 5.0)

Genes assigned to this bin (2):
- THA.LOC104805527
- THA.LOC104822745

MapMan bin: Cytoskeleton organisation > microtubular network > microtubule Tubulin heterodimer formation > Augmin gamma-Tubulin Ring Complex recruiting complex > component AUG5
Identifier: 20.1.2.2.5
Parent bin: Cytoskeleton organisation > microtubular network > microtubule Tubulin heterodimer formation > Augmin gamma-Tubulin Ring Complex recruiting complex
